# Phosphatidylinositol signaling system - Ictidomys tridecemlineatus (thirteen-lined ground squirrel)
KEGG pathway iti04070
Organism: Ictidomys tridecemlineatus (thirteen-lined ground squirrel) (Eukaryotes > Animals > Mammals > Rodents)
Projected from a reference pathway through KEGG orthologs, so not all of it need apply to this organism.
Class: Environmental Information Processing > Signal transduction

Reactions
- 1D-myo-Inositol 3-phosphate => myo-Inositol. 1D-myo-Inositol 3-phosphate + H2O <=> myo-Inositol + Orthophosphate (R01187, EC 3.1.3.25). Catalysed by myo-inositol-1(or 4)-monophosphatase: Impa2 (101963168), Impa1 (101975534).
- myo-Inositol + CDP-diacylglycerol => 1-Phosphatidyl-D-myo-inositol. CDP-diacylglycerol + myo-Inositol <=> CMP + 1-Phosphatidyl-D-myo-inositol (R01802, EC 2.7.8.11). Catalysed by CDP-diacylglycerol--inositol 3-phosphatidyltransferase: Cdipt (101957898).
- 1-Phosphatidyl-D-myo-inositol => 1,2-Diacyl-sn-glycerol + Inositol 1-phosphate. 1-Phosphatidyl-D-myo-inositol + H2O <=> Inositol 1-phosphate + 1,2-Diacyl-sn-glycerol (R03332, EC 3.1.4.11). Catalysed by phosphatidylinositol phospholipase C, gamma-1: Plcg1 (101955103); phosphatidylinositol phospholipase C, delta: Plcd3 (101957148), Plcd4 (101960788), Plcd1 (101971550); phosphatidylinositol phospholipase C, beta: Plcb1 (101954421), Plcb2 (101958232), Plcb3 (101961077), Plcb4 (101978560); phosphatidylinositol phospholipase C, gamma-2: Plcg2 (101973111); phosphatidylinositol phospholipase C, epsilon: Plce1 (101975344); phosphatidylinositol phospholipase C, zeta: Plcz1 (101956182).
- Inositol 1-phosphate => myo-Inositol. Inositol 1-phosphate + H2O <=> myo-Inositol + Orthophosphate (R01185, EC 3.1.3.25). Catalysed by myo-inositol-1(or 4)-monophosphatase: Impa2, Impa1.
- 1,2-Diacyl-sn-glycerol => Phosphatidate. ATP + 1,2-Diacyl-sn-glycerol <=> ADP + Phosphatidate (R02240, EC 2.7.1.107). Catalysed by diacylglycerol kinase (ATP): Dgkk (101956902), Dgkz (101958207), Dgkh (101965304), Dgkq (101968490), Dgkb (101973066), Dgkg (101974679), Dgki (101975242), Dgkd (101975316), Dgka (101976937).
- Phosphatidate => CDP-diacylglycerol. CTP + Phosphatidate <=> Diphosphate + CDP-diacylglycerol (R01799, EC 2.7.7.41). Catalysed by phosphatidate cytidylyltransferase: Cds2 (101958075), Cds1 (101967142).
- 1-Phosphatidyl-D-myo-inositol => 1-Phosphatidyl-1D-myo-inositol 4-phosphate. ATP + 1-Phosphatidyl-D-myo-inositol <=> ADP + 1-Phosphatidyl-1D-myo-inositol 4-phosphate (R03361, EC 2.7.1.67). Catalysed by phosphatidylinositol 4-kinase A: Pi4ka (101971351); phosphatidylinositol 4-kinase type 2: Pi4k2a (101965956), Pi4k2b (101967532); phosphatidylinositol 4-kinase B: Pi4kb (101960396).
- 1-Phosphatidyl-1D-myo-inositol 4-phosphate => 1-Phosphatidyl-D-myo-inositol 4,5-bisphosphate. ATP + 1-Phosphatidyl-1D-myo-inositol 4-phosphate <=> ADP + 1-Phosphatidyl-D-myo-inositol 4,5-bisphosphate (R03469, EC 2.7.1.68). Catalysed by 1-phosphatidylinositol-4-phosphate 5-kinase: Pip5k1a (101959539), Pip5k1c (101969131), Pip5k1b (101973994).
- 1-Phosphatidyl-D-myo-inositol 4,5-bisphosphate => D-myo-Inositol 1,4,5-trisphosphate + 1,2-Diacyl-sn-glycerol. 1-Phosphatidyl-D-myo-inositol 4,5-bisphosphate + H2O <=> D-myo-Inositol 1,4,5-trisphosphate + 1,2-Diacyl-sn-glycerol (R03435, EC 3.1.4.11). Catalysed by phosphatidylinositol phospholipase C, gamma-1: Plcg1; phosphatidylinositol phospholipase C, delta: Plcd3, Plcd4, Plcd1; phosphatidylinositol phospholipase C, beta: Plcb1, Plcb2, Plcb3, Plcb4; phosphatidylinositol phospholipase C, gamma-2: Plcg2; phosphatidylinositol phospholipase C, epsilon: Plce1; phosphatidylinositol phospholipase C, zeta: Plcz1.
- D-myo-Inositol 1,4,5-trisphosphate => 1D-myo-Inositol 1,4-bisphosphate. D-myo-Inositol 1,4,5-trisphosphate + H2O <=> 1D-myo-Inositol 1,4-bisphosphate + Orthophosphate (R03394, EC 3.1.3.56). Catalysed by inositol polyphosphate 5-phosphatase INPP5A: Inpp5a (101969656).
- 1D-myo-Inositol 1,4-bisphosphate => myo-Inositol 4-phosphate. 1D-myo-Inositol 1,3,4-trisphosphate + H2O <=> D-myo-Inositol 3,4-bisphosphate + Orthophosphate (R03427, EC 3.1.3.57). Catalysed by inositol polyphosphate 1-phosphatase: Inpp1 (101954996).
- myo-Inositol 4-phosphate => myo-Inositol. myo-Inositol 4-phosphate + H2O <=> myo-Inositol + Orthophosphate (R01186, EC 3.1.3.25). Catalysed by myo-inositol-1(or 4)-monophosphatase: Impa2, Impa1.
- D-myo-Inositol 1,4,5-trisphosphate => 1D-myo-Inositol 1,3,4,5-tetrakisphosphate. ATP + D-myo-Inositol 1,4,5-trisphosphate <=> ADP + 1D-myo-Inositol 1,3,4,5-tetrakisphosphate (R03433, EC 2.7.1.127). Catalysed by 1D-myo-inositol-triphosphate 3-kinase: Itpkc (101964780), Itpkb (101965148), Itpka (101968564).
- 1D-myo-Inositol 1,3,4,5-tetrakisphosphate => 1D-myo-Inositol 1,3,4-trisphosphate. 1D-myo-Inositol 1,3,4,5-tetrakisphosphate + H2O <=> 1D-myo-Inositol 1,3,4-trisphosphate + Orthophosphate (R03430, EC 3.1.3.56). Catalysed by inositol polyphosphate 5-phosphatase INPP5A: Inpp5a.
- 1D-myo-Inositol 1,3,4-trisphosphate => D-myo-Inositol 3,4-bisphosphate. 1D-myo-Inositol 1,4-bisphosphate + H2O <=> myo-Inositol 4-phosphate + Orthophosphate (R03393, EC 3.1.3.57). Catalysed by inositol polyphosphate 1-phosphatase: Inpp1.
- 1D-myo-Inositol 1,3,4-trisphosphate => 1D-myo-Inositol 1,3,4,6-tetrakisphosphate. ATP + 1D-myo-Inositol 1,3,4-trisphosphate <=> ADP + 1D-myo-Inositol 1,3,4,6-tetrakisphosphate (R03429, EC 2.7.1.159). Catalysed by inositol-1,3,4-trisphosphate 5/6-kinase / inositol-tetrakisphosphate 1-kinase: Itpk1 (101967140).
- 1D-myo-Inositol 1,3,4,6-tetrakisphosphate => 1D-myo-Inositol 1,3,4,5,6-pentakisphosphate. ATP + 1D-myo-Inositol 1,3,4,6-tetrakisphosphate <=> ADP + 1D-myo-Inositol 1,3,4,5,6-pentakisphosphate (R03478, EC 2.7.1.140). Catalysed by inositol-polyphosphate multikinase: Ipmk (101969505).
- 1D-myo-Inositol 1,3,4,5,6-pentakisphosphate => Phytic acid. Phytic acid + ADP <=> 1D-myo-Inositol 1,3,4,5,6-pentakisphosphate + ATP (R05202, EC 2.7.1.158). Catalysed by inositol-pentakisphosphate 2-kinase: Ippk (101974167).
- Phytic acid => 1-Diphosinositol pentakisphosphate. ATP + Phytic acid <=> ADP + 1-Diphosinositol pentakisphosphate (R05799, EC 2.7.4.24). Catalysed by inositol-hexakisphosphate/diphosphoinositol-pentakisphosphate 1-kinase: Ppip5k1 (101958809), Ppip5k2 (101963324).
- 1-Diphosinositol pentakisphosphate => 1D-myo-Inositol 1,5-bis(diphosphate) 2,3,4,6-tetrakisphosphate. ATP + 1-Diphosinositol pentakisphosphate <=> ADP + 1D-myo-Inositol 1,5-bis(diphosphate) 2,3,4,6-tetrakisphosphate (R10548, EC 2.7.4.21). Catalysed by inositol-hexakisphosphate 5-kinase: Ip6k2 (101957620), Ip6k1 (101970353), Ip6k3 (101974987).
- Phytic acid => 5-PP-InsP5. ATP + Phytic acid <=> ADP + 5-PP-InsP5 (R09087, EC 2.7.4.21). Catalysed by inositol-hexakisphosphate 5-kinase: Ip6k2, Ip6k1, Ip6k3.
- 5-PP-InsP5 => 1D-myo-Inositol 1,5-bis(diphosphate) 2,3,4,6-tetrakisphosphate. ATP + 5-PP-InsP5 <=> ADP + 1D-myo-Inositol 1,5-bis(diphosphate) 2,3,4,6-tetrakisphosphate (R08964, EC 2.7.4.24). Catalysed by inositol-hexakisphosphate/diphosphoinositol-pentakisphosphate 1-kinase: Ppip5k1, Ppip5k2.
- 1D-myo-Inositol 1,3,4-trisphosphate => D-myo-Inositol 1,3-bisphosphate. 1D-myo-Inositol 1,3,4-trisphosphate + H2O <=> D-myo-Inositol 1,3-bisphosphate + Orthophosphate (R10950, EC 3.1.3.66). Catalysed by inositol polyphosphate-4-phosphatase: Inpp4b (101956085), Inpp4a (101967144).
- D-myo-Inositol 1,3-bisphosphate => Inositol 1-phosphate. D-myo-Inositol 1,3-bisphosphate + H2O <=> Inositol 1-phosphate + Orthophosphate (R03330, EC 3.1.3.64). Catalysed by myotubularin: Mtm1 (101968088).
- 1D-myo-Inositol 1,3,4,5-tetrakisphosphate => 1D-myo-Inositol 1,3,4,5,6-pentakisphosphate. ATP + 1D-myo-Inositol 1,3,4,5-tetrakisphosphate <=> ADP + 1D-myo-Inositol 1,3,4,5,6-pentakisphosphate (R10953, EC 2.7.1.151). Catalysed by inositol-polyphosphate multikinase: Ipmk.
- D-myo-Inositol 1,4,5-trisphosphate => 1D-myo-Inositol 1,4,5,6-tetrakisphosphate. ATP + D-myo-Inositol 1,4,5-trisphosphate <=> ADP + 1D-myo-Inositol 1,4,5,6-tetrakisphosphate (R05800, EC 2.7.1.151). Catalysed by inositol-polyphosphate multikinase: Ipmk.
- 1D-myo-Inositol 1,4,5,6-tetrakisphosphate => 1D-myo-Inositol 1,3,4,5,6-pentakisphosphate. ATP + 1D-myo-Inositol 1,4,5,6-tetrakisphosphate <=> ADP + 1D-myo-Inositol 1,3,4,5,6-pentakisphosphate (R05801, EC 2.7.1.151). Catalysed by inositol-polyphosphate multikinase: Ipmk.
- 1-Phosphatidyl-D-myo-inositol 4,5-bisphosphate => 1-Phosphatidyl-1D-myo-inositol 4-phosphate. 1-Phosphatidyl-D-myo-inositol 4,5-bisphosphate + H2O <=> 1-Phosphatidyl-1D-myo-inositol 4-phosphate + Orthophosphate (R04404, EC 3.1.3.36). Catalysed by inositol polyphosphate 5-phosphatase INPP5B/F: Inpp5b (101960054), Ocrl (101969927); inositol polyphosphate 5-phosphatase INPP5E: Inpp5e (101962793), 101967023; synaptojanin: Synj2 (101958559), Synj1 (101962752).
- 1-Phosphatidyl-1D-myo-inositol 4-phosphate => 1-Phosphatidyl-1D-myo-inositol 3,4-bisphosphate. ATP + 1-Phosphatidyl-1D-myo-inositol 4-phosphate <=> ADP + 1-Phosphatidyl-1D-myo-inositol 3,4-bisphosphate (R05795, EC 2.7.1.154). Catalysed by phosphatidylinositol-4-phosphate 3-kinase: Pik3c2g (101956466), Pik3c2b (101960394), Pik3c2a (101972101); phosphoinositide-3-kinase regulatory subunit alpha/beta/delta: Pik3r1 (101962360), Pik3r2 (101964684), Pik3r3 (101972903).
- 1-Phosphatidyl-1D-myo-inositol 3,4-bisphosphate => 1-Phosphatidyl-1D-myo-inositol 3-phosphate. D-myo-Inositol 3,4-bisphosphate + H2O <=> 1D-myo-Inositol 3-phosphate + Orthophosphate (R04372, EC 3.1.3.66). Catalysed by inositol polyphosphate-4-phosphatase: Inpp4b, Inpp4a.
- 1-Phosphatidyl-1D-myo-inositol 3-phosphate => 1-Phosphatidyl-D-myo-inositol. 1-Phosphatidyl-1D-myo-inositol 3-phosphate + H2O <=> 1-Phosphatidyl-D-myo-inositol + Orthophosphate (R03363, EC 3.1.3.64, 3.1.3.67). Catalysed by myotubularin: Mtm1; phosphatidylinositol-3,4,5-trisphosphate 3-phosphatase and dual-specificity protein phosphatase PTEN: Pten (101957392).
- 1-Phosphatidyl-D-myo-inositol => 1-Phosphatidyl-1D-myo-inositol 3-phosphate. ATP + 1-Phosphatidyl-D-myo-inositol <=> ADP + 1-Phosphatidyl-1D-myo-inositol 3-phosphate (R03362, EC 2.7.1.137, 2.7.1.154). Catalysed by phosphatidylinositol 3-kinase: Pik3c3 (101977547); phosphatidylinositol-4-phosphate 3-kinase: Pik3c2g, Pik3c2b, Pik3c2a; phosphoinositide-3-kinase regulatory subunit alpha/beta/delta: Pik3r1, Pik3r2, Pik3r3.
- 1-Phosphatidyl-1D-myo-inositol 3-phosphate => 1-Phosphatidyl-1D-myo-inositol 3,5-bisphosphate. ATP + 1-Phosphatidyl-1D-myo-inositol 3-phosphate <=> ADP + 1-Phosphatidyl-1D-myo-inositol 3,5-bisphosphate (R05802, EC 2.7.1.150). Catalysed by 1-phosphatidylinositol-3-phosphate 5-kinase: Pikfyve (101965034).
- 1-Phosphatidyl-1D-myo-inositol 3,5-bisphosphate => 1-Phosphatidyl-1D-myo-inositol 5-phosphate. 1-Phosphatidyl-1D-myo-inositol 3,5-bisphosphate + H2O <=> 1-Phosphatidyl-1D-myo-inositol 5-phosphate + Orthophosphate (R10928, EC 3.1.3.95). Catalysed by myotubularin: Mtm1; myotubularin-related protein 1/2: Mtmr2 (101959948), Mtmr1 (101967618); myotubularin-related protein 3/4: Mtmr4 (101962649); myotubularin-related protein 6/7/8: Mtmr8 (101954942), Mtmr7 (101959636), Mtmr6 (101972808); myotubularin-related protein 14: Mtmr14 (101963261).
- 1-Phosphatidyl-1D-myo-inositol 5-phosphate => 1-Phosphatidyl-D-myo-inositol 4,5-bisphosphate. ATP + 1-Phosphatidyl-1D-myo-inositol 5-phosphate <=> ADP + 1-Phosphatidyl-D-myo-inositol 4,5-bisphosphate (R05803, EC 2.7.1.149). Catalysed by 1-phosphatidylinositol-5-phosphate 4-kinase: Pip4k2a (101954534), Pip4k2b (101959595), Pip4k2c (101973567).
- 1-Phosphatidyl-D-myo-inositol 4,5-bisphosphate => Phosphatidylinositol-3,4,5-trisphosphate. ATP + 1-Phosphatidyl-D-myo-inositol 4,5-bisphosphate <=> ADP + Phosphatidylinositol-3,4,5-trisphosphate (R04545, EC 2.7.1.153). Catalysed by phosphatidylinositol-4,5-bisphosphate 3-kinase catalytic subunit alpha/beta/delta: 101962660, 101965906, 101968896, Pik3cb (101970750), Pik3ca (101976353), Pik3cd (101978230); phosphoinositide-3-kinase regulatory subunit alpha/beta/delta: Pik3r1, Pik3r2, Pik3r3.
- Phosphatidylinositol-3,4,5-trisphosphate => 1-Phosphatidyl-D-myo-inositol 4,5-bisphosphate. Phosphatidylinositol-3,4,5-trisphosphate + H2O <=> 1-Phosphatidyl-D-myo-inositol 4,5-bisphosphate + Orthophosphate (R04513, EC 3.1.3.67). Catalysed by phosphatidylinositol-3,4,5-trisphosphate 3-phosphatase and dual-specificity protein phosphatase PTEN: Pten.
- 1-Phosphatidyl-D-myo-inositol 4,5-bisphosphate => 1-Phosphatidyl-1D-myo-inositol 5-phosphate. 1-Phosphatidyl-D-myo-inositol 4,5-bisphosphate + H2O <=> 1-Phosphatidyl-1D-myo-inositol 5-phosphate + Orthophosphate (R08981, EC 3.1.3.78). Catalysed by phosphatidylinositol-4,5-bisphosphate 4-phosphatase: Pip4p2 (101957054), Pip4p1 (101961891).
- Phosphatidylinositol-3,4,5-trisphosphate => 1-Phosphatidyl-1D-myo-inositol 3,4-bisphosphate. Phosphatidylinositol-3,4,5-trisphosphate + H2O <=> 1-Phosphatidyl-1D-myo-inositol 3,4-bisphosphate + Orthophosphate (R09827, EC 3.1.3.36, 3.1.3.86). Catalysed by inositol polyphosphate 5-phosphatase INPP5B/F: Inpp5b, Ocrl; phosphatidylinositol-3,4,5-trisphosphate 5-phosphatase 1: Inpp5d (101976904); phosphatidylinositol-3,4,5-trisphosphate 5-phosphatase 2: Inppl1 (101967750); inositol polyphosphate 5-phosphatase INPP5E: Inpp5e, 101967023; synaptojanin: Synj2, Synj1.
- 1-Phosphatidyl-1D-myo-inositol 3,4-bisphosphate => 1-Phosphatidyl-1D-myo-inositol 4-phosphate. 1-Phosphatidyl-1D-myo-inositol 3,4-bisphosphate + H2O <=> 1-Phosphatidyl-1D-myo-inositol 4-phosphate + Orthophosphate (R06875, EC 3.1.3.64). Catalysed by myotubularin: Mtm1.
- 1-Phosphatidyl-1D-myo-inositol 4-phosphate => 1,2-Diacyl-sn-glycerol + 1D-myo-Inositol 1,4-bisphosphate. 1-Phosphatidyl-1D-myo-inositol 4-phosphate + H2O <=> 1D-myo-Inositol 1,4-bisphosphate + 1,2-Diacyl-sn-glycerol (R10952, EC 3.1.4.11). Catalysed by phosphatidylinositol phospholipase C, gamma-1: Plcg1; phosphatidylinositol phospholipase C, delta: Plcd3, Plcd4, Plcd1; phosphatidylinositol phospholipase C, beta: Plcb1, Plcb2, Plcb3, Plcb4; phosphatidylinositol phospholipase C, gamma-2: Plcg2; phosphatidylinositol phospholipase C, epsilon: Plce1; phosphatidylinositol phospholipase C, zeta: Plcz1.
- 1-Phosphatidyl-1D-myo-inositol 4-phosphate => 1-Phosphatidyl-D-myo-inositol. 1-Phosphatidyl-1D-myo-inositol 4-phosphate + H2O <=> 1-Phosphatidyl-D-myo-inositol + Orthophosphate (R11680, EC 3.1.3.-). Catalysed by phosphatidylinositol 4-phosphatase: Sacm1l (101970867); phosphatidylinositol 4-phosphatase: Inpp5f (110597716).
- 1-Phosphatidyl-D-myo-inositol => 1-Phosphatidyl-1D-myo-inositol 5-phosphate. ATP + 1-Phosphatidyl-D-myo-inositol <=> ADP + 1-Phosphatidyl-1D-myo-inositol 5-phosphate (R10951, EC 2.7.1.150). Catalysed by 1-phosphatidylinositol-3-phosphate 5-kinase: Pikfyve.

Other genes on the map
- Prkcb (101954994): protein kinase C beta type [K19662; EC 2.7.11.13]
- Itpr2 (101962301): inositol 1,4,5-trisphosphate receptor type 2 isoform X1 [K04959]
- Itpr1 (101962775): inositol 1,4,5-trisphosphate receptor type 1 isoform X9 [K04958]
- Prkcg (101964638): protein kinase C gamma type [K19663; EC 2.7.11.13]
- Bpnt2 (101964836): Golgi-resident adenosine 3',5'-bisphosphate 3'-phosphatase [K15759; EC 3.1.3.7]
- Calm1 (101967074): calmodulin-1 [K02183]
- Prkca (101970466): protein kinase C alpha type [K02677; EC 2.7.11.13]
- Calml6 (101972436): calmodulin-like protein 6 [K02183]
- Calm2 (101972472): calmodulin-2 [K02183]
- 101975217: calmodulin [K02183]
- Calml4 (101975260): calmodulin-like protein 4 isoform X1 [K02183]
- Itpr3 (101975553): inositol 1,4,5-trisphosphate receptor type 3 isoform X2 [K04960]
- 101976513: calmodulin [K02183]
- Calml5 (101976794): calmodulin-like protein 5 [K02183]
- Calm3 (101978138): calmodulin-3 isoform X2 [K02183]

Compounds on the reference map, across all species
Calcium cation; myo-Inositol; CDP-diacylglycerol; Phosphatidate; 1,2-Diacyl-sn-glycerol; Inositol 1-phosphate; 1-Phosphatidyl-D-myo-inositol; Phytic acid; 1D-myo-Inositol 1,4-bisphosphate; 1D-myo-Inositol 1,3,4-trisphosphate; D-myo-Inositol 1,4,5-trisphosphate; 1D-myo-Inositol 1,3,4,5-tetrakisphosphate; 1-Phosphatidyl-1D-myo-inositol 4-phosphate; 1D-myo-Inositol 1,3,4,5,6-pentakisphosphate; myo-Inositol 4-phosphate; 1D-myo-Inositol 3-phosphate; D-myo-Inositol 1,3-bisphosphate; D-myo-Inositol 3,4-bisphosphate; 1D-myo-Inositol 1,3,4,6-tetrakisphosphate; 1-Phosphatidyl-1D-myo-inositol 3-phosphate; 1-Phosphatidyl-D-myo-inositol 4,5-bisphosphate; Phosphatidylinositol-3,4,5-trisphosphate; 1-Diphosinositol pentakisphosphate; 5-PP-InsP5; 1-Phosphatidyl-1D-myo-inositol 3,4-bisphosphate; 1D-myo-Inositol 1,4,5,6-tetrakisphosphate; 1-Phosphatidyl-1D-myo-inositol 3,5-bisphosphate; 1-Phosphatidyl-1D-myo-inositol 5-phosphate; 1D-myo-Inositol 1,5-bis(diphosphate) 2,3,4,6-tetrakisphosphate

Related pathways
- Calcium signaling pathway; Endocytosis; PI3K-Akt signaling pathway; Focal adhesion
